Pathway: Terpenoid backbone biosynthesis - Paenibacillus albicereus
KEGG pathway palr00900
Organism: Paenibacillus albicereus (Prokaryotes > Bacteria > Bacilli > Paenibacillus)
Derived from the reference map by orthology, which does not show that the pathway is active here.
Class: Metabolism > Metabolism of terpenoids and polyketides

[C5 isoprenoid biosynthesis, non-mevalonate pathway (module M00096, complete in this genome)]
Step 1: D-Glyceraldehyde 3-phosphate + Pyruvate <=> 1-Deoxy-D-xylulose 5-phosphate. Pyruvate + D-Glyceraldehyde 3-phosphate <=> 1-Deoxy-D-xylulose 5-phosphate + CO2 (R05636, EC 2.2.1.7). Catalysed by 1-deoxy-D-xylulose-5-phosphate synthase: HGI30_09680.
Step 2: 1-Deoxy-D-xylulose 5-phosphate => 2-C-Methyl-D-erythritol 4-phosphate. 2-C-Methyl-D-erythritol 4-phosphate + NADP+ <=> 1-Deoxy-D-xylulose 5-phosphate + NADPH + H+ (R05688, EC 1.1.1.267). Catalysed by 1-deoxy-D-xylulose-5-phosphate reductoisomerase: HGI30_12235.
Step 3: 2-C-Methyl-D-erythritol 4-phosphate => 4-(Cytidine 5'-diphospho)-2-C-methyl-D-erythritol. 2-C-Methyl-D-erythritol 4-phosphate + CTP <=> 4-(Cytidine 5'-diphospho)-2-C-methyl-D-erythritol + Diphosphate (R05633, EC 2.7.7.60). Catalysed by 2-C-methyl-D-erythritol 4-phosphate cytidylyltransferase: ispD (HGI30_02925).
Step 4: 4-(Cytidine 5'-diphospho)-2-C-methyl-D-erythritol => 2-Phospho-4-(cytidine 5'-diphospho)-2-C-methyl-D-erythritol. 4-(Cytidine 5'-diphospho)-2-C-methyl-D-erythritol + ATP <=> 2-Phospho-4-(cytidine 5'-diphospho)-2-C-methyl-D-erythritol + ADP (R05634, EC 2.7.1.148). Catalysed by 4-diphosphocytidyl-2-C-methyl-D-erythritol kinase: HGI30_00170.
Step 5: 2-Phospho-4-(cytidine 5'-diphospho)-2-C-methyl-D-erythritol => 2-C-Methyl-D-erythritol 2,4-cyclodiphosphate. 2-Phospho-4-(cytidine 5'-diphospho)-2-C-methyl-D-erythritol <=> 2-C-Methyl-D-erythritol 2,4-cyclodiphosphate + CMP (R05637, EC 4.6.1.12). Catalysed by 2-C-methyl-D-erythritol 2,4-cyclodiphosphate synthase: HGI30_02930.
Step 6: 2-C-Methyl-D-erythritol 2,4-cyclodiphosphate => 1-Hydroxy-2-methyl-2-butenyl 4-diphosphate. 2-C-Methyl-D-erythritol 2,4-cyclodiphosphate + 2 Reduced ferredoxin <=> 1-Hydroxy-2-methyl-2-butenyl 4-diphosphate + H2O + 2 Oxidized ferredoxin (R08689, EC 1.17.7.1). Catalysed by (E)-4-hydroxy-3-methylbut-2-enyl-diphosphate synthase: ispG (HGI30_16235). Alternatively: 1-Hydroxy-2-methyl-2-butenyl 4-diphosphate + H2O + Oxidized flavodoxin <=> 2-C-Methyl-D-erythritol 2,4-cyclodiphosphate + Reduced flavodoxin (R10859, EC 1.17.7.3). Catalysed by (E)-4-hydroxy-3-methylbut-2-enyl-diphosphate synthase: ispG.
Step 7: 1-Hydroxy-2-methyl-2-butenyl 4-diphosphate => Isopentenyl diphosphate. 1-Hydroxy-2-methyl-2-butenyl 4-diphosphate + 2 Reduced ferredoxin + 2 H+ <=> Isopentenyl diphosphate + 2 Oxidized ferredoxin + H2O (R05884, EC 1.17.7.4). Catalysed by 4-hydroxy-3-methylbut-2-en-1-yl diphosphate reductase: HGI30_17565.
Step 8: Isopentenyl diphosphate <=> Dimethylallyl diphosphate (R01123, EC 5.3.3.2). Catalysed by isopentenyl-diphosphate Delta-isomerase: HGI30_16345.

[C10-C20 isoprenoid biosynthesis, bacteria (module M00364, complete in this genome)]
Step 1: Dimethylallyl diphosphate + Isopentenyl diphosphate => Geranyl diphosphate. Dimethylallyl diphosphate + Isopentenyl diphosphate <=> Diphosphate + Geranyl diphosphate (R01658, EC 2.5.1.1). Catalysed by geranylgeranyl diphosphate synthase, type II: HGI30_09675.
Step 2: Geranyl diphosphate + Isopentenyl diphosphate => trans,trans-Farnesyl diphosphate. Geranyl diphosphate + Isopentenyl diphosphate <=> Diphosphate + trans,trans-Farnesyl diphosphate (R02003, EC 2.5.1.10). Catalysed by geranylgeranyl diphosphate synthase, type II: HGI30_09675.
Step 3: trans,trans-Farnesyl diphosphate + Isopentenyl diphosphate => Geranylgeranyl diphosphate. trans,trans-Farnesyl diphosphate + Isopentenyl diphosphate <=> Diphosphate + Geranylgeranyl diphosphate (R02061, EC 2.5.1.29). Catalysed by geranylgeranyl diphosphate synthase, type II: HGI30_09675.

[Further reactions]
* Acetyl-CoA <=> Acetoacetyl-CoA. 2 Acetyl-CoA <=> CoA + Acetoacetyl-CoA (R00238, EC 2.3.1.9). Catalysed by acetyl-CoA C-acetyltransferase: HGI30_00805.
* trans-Anhydromevalonate 5-phosphate => Isopentenyl phosphate. trans-Anhydromevalonate 5-phosphate <=> Isopentenyl phosphate + CO2 (R12895, EC 4.1.1.126). Catalysed by flavin prenyltransferase: HGI30_10115.
* 1-Hydroxy-2-methyl-2-butenyl 4-diphosphate => Dimethylallyl diphosphate. Dimethylallyl diphosphate + 2 Oxidized ferredoxin + H2O <=> 1-Hydroxy-2-methyl-2-butenyl 4-diphosphate + 2 Reduced ferredoxin + 2 H+ (R08210, EC 1.17.7.4). Catalysed by 4-hydroxy-3-methylbut-2-en-1-yl diphosphate reductase: HGI30_17565.
* trans,trans-Farnesyl diphosphate => di-trans,poly-cis-Undecaprenyl diphosphate. trans,trans-Farnesyl diphosphate + 8 Isopentenyl diphosphate <=> di-trans,poly-cis-Undecaprenyl diphosphate + 8 Diphosphate (R06447, EC 2.5.1.31). Catalysed by undecaprenyl diphosphate synthase: HGI30_12245.
* trans,trans-Farnesyl diphosphate => all-trans-Heptaprenyl diphosphate. trans,trans-Farnesyl diphosphate + 4 Isopentenyl diphosphate <=> all-trans-Heptaprenyl diphosphate + 4 Diphosphate (R09247, EC 2.5.1.30). Catalysed by heptaprenyl diphosphate synthase component 1: HGI30_10100; heptaprenyl diphosphate synthase component 2: HGI30_10125.

[Modules complete in this genome]
* C10-C20 isoprenoid biosynthesis, bacteria (M00364)
* C5 isoprenoid biosynthesis, non-mevalonate pathway (M00096)
